Organism: Gracilibacillus thailandensis. Proteins placed by automatic annotation (unreviewed entries).

Sub-pathway: acetyl-CoA from acetate
Step 1 of 2: acetate kinase (EC 2.7.2.1). Genes: ackA (GH885_02570, A0A6N7QT83)
  acetate + ATP = acetyl phosphate + ADP [RHEA:11352]

Pathway: acetyl-CoA biosynthesis (metabolic intermediate biosynthesis) in Gracilibacillus thailandensis.
